# Protein homeostasis > ubiquitin-proteasome system > 26S proteasome > regulation

Organism: Gossypium hirsutum
Source: MapMan bin assignment (PLAZA 5.0)

Protein homeostasis > ubiquitin-proteasome system > 26S proteasome > regulation > regulatory protein (PTRE1) (2):
- Gohir.A01G221000
- Gohir.D01G209900

Identifier: 19.2.5.3
Parent bin: Protein homeostasis > ubiquitin-proteasome system > 26S proteasome
Child terms with annotated genes: Protein homeostasis > ubiquitin-proteasome system > 26S proteasome > regulation > regulatory protein (PTRE1) (2)
